Nitrate reduction (assimilation) in Shewanella halifaxensis HAW-EB4

Class: Nitrogen metabolism. Proteins placed by automatic annotation (unreviewed entries).

Member: nitrite reductase (cytochrome; ammonia-forming) (EC 1.7.2.2). Genes: nrfA (Shal_2918, B0TNF3), nrfA (Shal_2920, B0TNF5), nrfA (Shal_0886, B0TUG1)
  6 Fe(III)-[cytochrome c] + NH4(+) + 2 H2O = 6 Fe(II)-[cytochrome c] + nitrite + 8 H(+) [RHEA:13089]
